Trehalose biosynthesis in Actinoplanes teichomyceticus

Class: Glycan biosynthesis. Proteins placed by automatic annotation (unreviewed entries).

Member: trehalose-phosphatase (EC 3.1.3.12). Genes: FHX34_101754 (A0A561WPI5)
  alpha,alpha-trehalose 6-phosphate + H2O = alpha,alpha-trehalose + phosphate [RHEA:23420]
Other members. Genes: FHX34_104602 (A0A561VRR2)
